One subsystem of AGORA2 Bifidobacterium pseudocatenulatum ERR1204070, a genome-scale metabolic model of Bifidobacterium pseudocatenulatum ERR1204070, version 2.01: 143 reactions and 100 genes.

1. Demand for ATP, Cytosolic
   ATP + H2O → ADP + H+ + phosphate  (cytosol)
   MetaNetX MNXR892

2. DNA replication
   → DNA replication  (cytosol)
   Genes: unknown gene and ERR1204070.contigs.RAST.CDS.582 and unknown gene and ERR1204070.contigs.RAST.CDS.1353 and ERR1204070.contigs.RAST.CDS.1275 and (ERR1204070.contigs.RAST.CDS.413 or ERR1204070.contigs.RAST.CDS.481 or ERR1204070.contigs.RAST.CDS.778) and unknown gene and ERR1204070.contigs.RAST.CDS.1090 and ERR1204070.contigs.RAST.CDS.1279 and unknown gene and ERR1204070.contigs.RAST.CDS.1478 and unknown genes and ERR1204070.contigs.RAST.CDS.1817 and ERR1204070.contigs.RAST.CDS.1276 and (ERR1204070.contigs.RAST.CDS.1092 or ERR1204070.contigs.RAST.CDS.306) and unknown gene and ERR1204070.contigs.RAST.CDS.522 and ERR1204070.contigs.RAST.CDS.1472 and ERR1204070.contigs.RAST.CDS.1701 and ERR1204070.contigs.RAST.CDS.1534 and ERR1204070.contigs.RAST.CDS.1280 and ERR1204070.contigs.RAST.CDS.1131

3. Protein biosynthesis
   → Protein biosynthesis  (cytosol)
   Genes: ERR1204070.contigs.RAST.CDS.568 and ERR1204070.contigs.RAST.CDS.1048 and ERR1204070.contigs.RAST.CDS.960 and ERR1204070.contigs.RAST.CDS.910 and ERR1204070.contigs.RAST.CDS.898 and ERR1204070.contigs.RAST.CDS.933 and ERR1204070.contigs.RAST.CDS.1623 and ERR1204070.contigs.RAST.CDS.1281 and ERR1204070.contigs.RAST.CDS.875 and ERR1204070.contigs.RAST.CDS.1029 and ERR1204070.contigs.RAST.CDS.949 and ERR1204070.contigs.RAST.CDS.381 and ERR1204070.contigs.RAST.CDS.900 and ERR1204070.contigs.RAST.CDS.919 and ERR1204070.contigs.RAST.CDS.899 and ERR1204070.contigs.RAST.CDS.905 and ERR1204070.contigs.RAST.CDS.623 and ERR1204070.contigs.RAST.CDS.411 and ERR1204070.contigs.RAST.CDS.466 and ERR1204070.contigs.RAST.CDS.162 and ERR1204070.contigs.RAST.CDS.906 and ERR1204070.contigs.RAST.CDS.414 and ERR1204070.contigs.RAST.CDS.1704 and ERR1204070.contigs.RAST.CDS.1004 and unknown gene and ERR1204070.contigs.RAST.CDS.913 and ERR1204070.contigs.RAST.CDS.1603 and ERR1204070.contigs.RAST.CDS.908 and unknown gene and ERR1204070.contigs.RAST.CDS.392 and ERR1204070.contigs.RAST.CDS.1808 and ERR1204070.contigs.RAST.CDS.62 and ERR1204070.contigs.RAST.CDS.567 and ERR1204070.contigs.RAST.CDS.1552 and ERR1204070.contigs.RAST.CDS.914 and ERR1204070.contigs.RAST.CDS.584 and ERR1204070.contigs.RAST.CDS.393 and ERR1204070.contigs.RAST.CDS.1813 and ERR1204070.contigs.RAST.CDS.1412 and ERR1204070.contigs.RAST.CDS.923 and ERR1204070.contigs.RAST.CDS.924 and ERR1204070.contigs.RAST.CDS.1042 and ERR1204070.contigs.RAST.CDS.907 and ERR1204070.contigs.RAST.CDS.352 and unknown gene and ERR1204070.contigs.RAST.CDS.915 and ERR1204070.contigs.RAST.CDS.1039 and ERR1204070.contigs.RAST.CDS.997 and unknown gene and ERR1204070.contigs.RAST.CDS.921 and ERR1204070.contigs.RAST.CDS.912 and ERR1204070.contigs.RAST.CDS.922 and ERR1204070.contigs.RAST.CDS.917 and ERR1204070.contigs.RAST.CDS.823 and ERR1204070.contigs.RAST.CDS.1759 and ERR1204070.contigs.RAST.CDS.1566 and ERR1204070.contigs.RAST.CDS.911 and ERR1204070.contigs.RAST.CDS.412 and ERR1204070.contigs.RAST.CDS.391 and ERR1204070.contigs.RAST.CDS.1005 and ERR1204070.contigs.RAST.CDS.622 and ERR1204070.contigs.RAST.CDS.1013 and ERR1204070.contigs.RAST.CDS.1264 and ERR1204070.contigs.RAST.CDS.1553 and ERR1204070.contigs.RAST.CDS.918 and ERR1204070.contigs.RAST.CDS.1076 and ERR1204070.contigs.RAST.CDS.920 and ERR1204070.contigs.RAST.CDS.896 and ERR1204070.contigs.RAST.CDS.932 and ERR1204070.contigs.RAST.CDS.1413 and ERR1204070.contigs.RAST.CDS.986 and ERR1204070.contigs.RAST.CDS.961 and ERR1204070.contigs.RAST.CDS.909 and ERR1204070.contigs.RAST.CDS.904 and ERR1204070.contigs.RAST.CDS.916 and unknown gene and ERR1204070.contigs.RAST.CDS.858

4. RNA transcription
   → RNA transcription  (cytosol)
   Genes: ERR1204070.contigs.RAST.CDS.891 and unknown genes and ERR1204070.contigs.RAST.CDS.237 and ERR1204070.contigs.RAST.CDS.897 and ERR1204070.contigs.RAST.CDS.1471 and unknown gene and ERR1204070.contigs.RAST.CDS.236 and ERR1204070.contigs.RAST.CDS.1282 and ERR1204070.contigs.RAST.CDS.1031 and ERR1204070.contigs.RAST.CDS.1045 and ERR1204070.contigs.RAST.CDS.1297

Boundary reactions, cytosol, leaves the system: 2-(Hydroxymethyl)phenol; 4-Hydroxy-benzyl alcohol; 5-deoxyribose; 5-Methylthio-D-ribose; glycolaldehyde.

Boundary reactions, cytosol, both ways: 4,5-dihydroxy-2,3-pentanedione; Produced biomass; Peptidoglycan polymer (n-1 subunits).

Boundary reactions, extracellular space, both ways: meso-2,6-Diaminoheptanedioate; 4-Aminobenzoate; 5-Methyltetrahydrofolate; Acetate; Acetaldehyde; N-acetyl-D-glucosamine; Adenine; Adenosylcobalamin; L-alanine; L-alanyl-L-aspartate; L-alanyl-L-glutamine; L-alanyl-L-glutamate; L-alanylglycine; L-alanyl-L-histidine; L-alanyl-L-leucine; L-alanyl-L-threonine; Allantoin; Amylopectin, 900 repeat units; amylose (n=300 repeat units, alpha-1,4-glc); L-arabinose; Arabinoxylan; Arabinotriose; Arbutin; L-aspartate; Biotin; calcium(2+); Cadmium; L-cysteinylglycine; Chloride; Carbon dioxide; Co2+; cytosine; Cu2+; L-cysteine; Dextrin; 2-deoxy-D-ribose; Ethanol; Fe2+; Fe3+; Folate; Formate; D-Fructose; Fumarate; D-Galactose; galactitol; D-Glucosamine; D-glucose; L-glutamine; L-glutamate; Glycine; Glycyl-L-asparagine; Glycyl-L-aspartate; Glycerol; Gly-Cys; Glycyl-L-glutamine; Glycyl-L-glutamate; Glycylleucine; Glycyl-L-methionine; Glycylphenylalanine; Glycylproline; Glycyl-L-tyrosine; Guanine; proton; Water; Hg2+; L-histidine; L-isoleucine; potassium; Kestose (2 fru, 1 glc inulin-type fructo-oligosaccharide); Kestopentaose (4 fru, 1 glc inulin-type fructo-oligosaccharide); Kestotetraose (3 fru, 1 glc inulin-type fructo-oligosaccharide); L-lactate; Lactose; L-leucine; L-lysine; Maltose; Maltohexaose; maltotriose; D-Mannose; mannotriose (beta-1,4); Melibiose; D-Methionine; L-methionine; L-methionyl-L-alanine; L-methionine-R-sulfoxide; L-Methionine Sulfoxide; magnesium; Mn2+; D-Mannitol; Menaquinone 7; Sodium; Nicotinate; Nicotinamide; Ammonium; NMN; O2; octadecanoate (n-C18:0); Orotate; Lead; L-phenylalanine; Protoheme; hydrogenphosphate; (R)-Pantothenate; L-proline; Pyridoxal; Raffinose; D-ribose; Riboflavin; Salicin; D-glucitol; L-serine; sulfate; Spermidine; starch, structure 1 (1,6-{7[1,4-Glc], 4[1,4-Glc]}); starch, structure 2 (1,6-{2[1,4-Glc], [1,4-Glc]}); Stachyose; Succinate; Sucrose; 5,6,7,8-Tetrahydrofolate; Thiamin; L-threonine; Trehalose; L-tryptophan; thiosulfate(2-); L-tyrosine; uracil; Urea; L-valine; Xanthine; aldehydo-D-xylose; Zinc.

Subsystem: Exchange/demand reaction